One subsystem of EMBL GEMs Corynebacterium crudilactis JZ16, a genome-scale metabolic model of Corynebacterium crudilactis JZ16: 13 reactions and 10 genes.
The model file names no subsystems; reactions are grouped by the subsystem or pathway that their identifiers have in BiGG, VMH, KEGG or MetaCyc, so a group may be only a fragment of its pathway.

reaction | equation | compartment | EC | gene rule | PMID
Alkaline phosphatase  Dihydroneopterin | 2-Amino-4-hydroxy-6-(erythro-1,2,3-trihydroxypropyl)dihydropteridine triphosphate + 3 H2O -> Dihydroneopterin + 2 H+ + 3 Phosphate | cytosol | 3.1.3.1 | WP_066567588.1 | -
Glycolaldehyde dehydrogenase | Glycolaldehyde + H2O + Nicotinamide adenine dinucleotide -> Glycolate + 2 H+ + Nicotinamide adenine dinucleotide - reduced | cytosol | 1.2.1.21 | WP_066567590.1 | -
2-amino-4-hydroxy-6-hydroxymethyldihydropteridine diphosphokinase | ATP + 2 Amino 4 hydroxy 6 hydroxymethyl 7 8 dihydropteridine -> AMP + H+ + 2 Amino 4 hydroxy 6 hydroxymethyl 7 8 dihydropteridine diphosphate | cytosol | - | WP_066568118.1 | -
Dihydropteroate synthase | 4-Aminobenzoate + 2 Amino 4 hydroxy 6 hydroxymethyl 7 8 dihydropteridine diphosphate -> Dihydropteroate + Diphosphate | cytosol | 2.5.1.15 | WP_066565192.1 or WP_074025644.1 | -
Methylenetetrahydrofolate dehydrogenase (NADP) | 5,10-Methylenetetrahydrofolate + Nicotinamide adenine dinucleotide phosphate <-> 5,10-Methenyltetrahydrofolate + Nicotinamide adenine dinucleotide phosphate - reduced | cytosol | 1.5.1.5 | WP_074025576.1 | -
Methenyltetrahydrofolate cyclohydrolase | H2O + 5,10-Methenyltetrahydrofolate <-> 10-Formyltetrahydrofolate + H+ | cytosol | 3.5.4.9 | WP_074025576.1 | -
Formyltetrahydrofolate deformylase | 10-Formyltetrahydrofolate + H2O -> Formate + H+ + 5,6,7,8-Tetrahydrofolate | cytosol | 3.5.1.10 | WP_066564165.1 | -
Methylenetetrahydrofolate dehydrogenase  NAD | 5,10-Methylenetetrahydrofolate + Nicotinamide adenine dinucleotide -> 5,10-Methenyltetrahydrofolate + Nicotinamide adenine dinucleotide - reduced | cytosol | 1.5.1.15 | WP_074025576.1 | -
5,10-methylenetetrahydrofolate reductase (NADH) | 2 H+ + 5,10-Methylenetetrahydrofolate + Nicotinamide adenine dinucleotide - reduced -> 5-Methyltetrahydrofolate + Nicotinamide adenine dinucleotide | cytosol | 1.5.1.20 | WP_066566735.1 | -
5,10-methylenetetrahydrofolate reductase (NADH) | H+ + 5,10-Methylenetetrahydrofolate + Nicotinamide adenine dinucleotide - reduced -> 5-Methyltetrahydrofolate + Nicotinamide adenine dinucleotide | cytosol | 1.5.1.20 | WP_066566735.1 | -
5 10 methylenetetrahydrofolatereductase  NADPH | 2 H+ + 5,10-Methylenetetrahydrofolate + Nicotinamide adenine dinucleotide phosphate - reduced -> 5-Methyltetrahydrofolate + Nicotinamide adenine dinucleotide phosphate | cytosol | 1.5.1.20 | WP_066566735.1 | -
Dihydrofolate reductase | 7,8-Dihydrofolate + Nicotinamide adenine dinucleotide phosphate <-> Nicotinamide adenine dinucleotide phosphate - reduced + Folate | cytosol | - | WP_066570481.1 | -
Folate reductase | Nicotinamide adenine dinucleotide phosphate - reduced + Folate -> 7,8-Dihydrofolate + Nicotinamide adenine dinucleotide phosphate | cytosol | 1.5.1.3 | WP_066564988.1 | -

Genes: WP_066567588.1, WP_066570481.1, WP_066565192.1, WP_074025644.1, WP_066564988.1, WP_066564165.1, WP_066567590.1, WP_066568118.1, WP_074025576.1, WP_066566735.1

Subsystem: Folate Metabolism